# Riboflavin metabolism - Sediminicurvatus halobius
KEGG pathway shai00740
Organism: Sediminicurvatus halobius (Prokaryotes > Bacteria > other Gammaproteobacteria > Sediminicurvatus)
Derived from the reference map by orthology, which does not show that the pathway is active here.
Class: Metabolism > Metabolism of cofactors and vitamins

Riboflavin biosynthesis, plants and bacteria, GTP => riboflavin/FMN/FAD (module M00125, complete in this genome):
1) GTP => 2,5-Diamino-6-(5-phospho-D-ribosylamino)pyrimidin-4(3H)-one. GTP + 4 H2O <=> Formate + 2,5-Diamino-6-(5-phospho-D-ribosylamino)pyrimidin-4(3H)-one + 2 Orthophosphate (R00425, EC 3.5.4.25). Catalysed by GTP cyclohydrolase II: LMH63_06950; 3,4-dihydroxy 2-butanone 4-phosphate synthase / GTP cyclohydrolase II: ribB (LMH63_14620).
2) 2,5-Diamino-6-(5-phospho-D-ribosylamino)pyrimidin-4(3H)-one => 5-Amino-6-(5'-phosphoribosylamino)uracil. 2,5-Diamino-6-(5-phospho-D-ribosylamino)pyrimidin-4(3H)-one + H2O <=> 5-Amino-6-(5'-phosphoribosylamino)uracil + Ammonia (R03459, EC 3.5.4.26). Catalysed by diaminohydroxyphosphoribosylaminopyrimidine deaminase / 5-amino-6-(5-phosphoribosylamino)uracil reductase: ribD (LMH63_14630).
3) 5-Amino-6-(5'-phosphoribosylamino)uracil => 5-Amino-6-(5'-phospho-D-ribitylamino)uracil. 5-Amino-6-(5'-phospho-D-ribitylamino)uracil + NADP+ <=> 5-Amino-6-(5'-phosphoribosylamino)uracil + NADPH + H+ (R03458, EC 1.1.1.193). Catalysed by diaminohydroxyphosphoribosylaminopyrimidine deaminase / 5-amino-6-(5-phosphoribosylamino)uracil reductase: ribD.
4) 5-Amino-6-(5'-phospho-D-ribitylamino)uracil => 5-Amino-6-(1-D-ribitylamino)uracil. 5-Amino-6-(5'-phospho-D-ribitylamino)uracil + H2O <=> 5-Amino-6-(1-D-ribitylamino)uracil + Orthophosphate (R07280, EC 3.1.3.104). Catalysed by FMN hydrolase / 5-amino-6-(5-phospho-D-ribitylamino)uracil phosphatase: LMH63_05425.
5) New starting compound: D-Ribulose 5-phosphate => L-3,4-Dihydroxybutan-2-one 4-phosphate. D-Ribulose 5-phosphate <=> L-3,4-Dihydroxybutan-2-one 4-phosphate + Formate (R07281, EC 4.1.99.12). Catalysed by 3,4-dihydroxy 2-butanone 4-phosphate synthase / GTP cyclohydrolase II: ribB.
6) 5-Amino-6-(1-D-ribitylamino)uracil + L-3,4-Dihydroxybutan-2-one 4-phosphate => 6,7-Dimethyl-8-(D-ribityl)lumazine. 5-Amino-6-(1-D-ribitylamino)uracil + L-3,4-Dihydroxybutan-2-one 4-phosphate <=> 6,7-Dimethyl-8-(D-ribityl)lumazine + 2 H2O + Orthophosphate (R04457, EC 2.5.1.78). Catalysed by 6,7-dimethyl-8-ribityllumazine synthase: ribE (LMH63_14615).
7) 6,7-Dimethyl-8-(D-ribityl)lumazine => Riboflavin. 2 6,7-Dimethyl-8-(D-ribityl)lumazine <=> Riboflavin + 5-Amino-6-(1-D-ribitylamino)uracil (R00066, EC 2.5.1.9). Catalysed by riboflavin synthase: LMH63_14625.
8) Riboflavin => FMN. ATP + Riboflavin <=> ADP + FMN (R00549, EC 2.7.1.26). Catalysed by riboflavin kinase / FMN adenylyltransferase: LMH63_04445.
9) FMN => FAD. ATP + FMN <=> Diphosphate + FAD (R00161, EC 2.7.7.2). Catalysed by riboflavin kinase / FMN adenylyltransferase: LMH63_04445.

Further reactions:
FMN => Riboflavin. FMN + H2O <=> Riboflavin + Orthophosphate (R00548, EC 3.1.3.102). Catalysed by FMN hydrolase / 5-amino-6-(5-phospho-D-ribitylamino)uracil phosphatase: LMH63_05425.
Dimethylallyl phosphate + Reduced FMN => Prenylated FMNH2. Dimethylallyl phosphate + Reduced FMN <=> Prenylated FMNH2 + Orthophosphate (R11225, EC 2.5.1.129). Catalysed by flavin prenyltransferase: LMH63_02850.
Dimethylallyl diphosphate => Dimethylallyl phosphate. Dimethylallyl diphosphate + H2O <=> Dimethylallyl phosphate + Orthophosphate (R12896, EC 3.6.1.-). Catalysed by ADP-ribose diphosphatase: LMH63_11200.

Modules complete in this genome:
Riboflavin biosynthesis, plants and bacteria, GTP => riboflavin/FMN/FAD (M00125)
